ARRB1: predicted functional interactions
Reactome functional interaction network. Organism: Homo sapiens.

- ARRB1 has a predicted functional interaction (classifier score) with AGTR1 (0.94), AKT1 (0.91), AP3D1 (0.91), ARR3 (0.97), EDNRA (0.91), GRK2 (0.91), MAP2K4 (0.91), MDM2 (0.91), RAB11FIP5 (0.91), SAG (0.91), SLC9A1 (0.91), STXBP5 (0.91), TP53BP1 (0.91), TRAF6 (0.91), YES1 (0.91), YWHAH (0.88).